One subsystem of Aliivibrio_sp__A24_bc68__testmultiplegenomes_RAST_fbamodel_SEED_model (TheMEMOLab/SalmonMicrobialGenomeAtlas_SMGA), a genome-scale metabolic model of Aliivibrio sp.: 5 reactions and 3 genes.
The model file names no subsystems; reactions are grouped by the subsystem or pathway that their identifiers have in BiGG, VMH, KEGG or MetaCyc, so a group may be only a fragment of its pathway.

1. dTTP:alpha-D-glucose-1-phosphate thymidylyltransferase, EC 2.7.7.24
   Glucose-1-phosphate + TTP -> PPi + dTDPglucose  (cytosol_0)
   Genes: Aliivibrio_sp._A24_bc68__testmultiplegenomes.RAST.CDS.2713

2. dTDPglucose 4,6-hydro-lyase, EC 4.2.1.46
   dTDPglucose -> H2O + dTDP-4-oxo-6-deoxy-D-glucose  (cytosol_0)
   Genes: Aliivibrio_sp._A24_bc68__testmultiplegenomes.RAST.CDS.2714

3. dTDP-4-dehydro-6-deoxy-D-glucose 3,5-epimerase, EC 5.1.3.13
   dTDP-4-oxo-6-deoxy-D-glucose -> dTDP-4-oxo-L-rhamnose  (cytosol_0)
   Genes: unknown gene

4. dTDP-6-deoxy-L-mannose:NADP+ 4-oxidoreductase, EC 1.1.1.133
   H+ + NADPH + dTDP-4-oxo-L-rhamnose -> dTDP-rhamnose + NADP  (cytosol_0)
   Genes: unknown gene

5. 1D myo Inositol 3 phosphate phosphohydrolase, EC 3.1.3.25
   H2O + Inositol 3-phosphate -> Phosphate + L-Inositol  (cytosol_0)
   Genes: Aliivibrio_sp._A24_bc68__testmultiplegenomes.RAST.CDS.2245

Genes: Aliivibrio_sp._A24_bc68__testmultiplegenomes.RAST.CDS.2714, Aliivibrio_sp._A24_bc68__testmultiplegenomes.RAST.CDS.2713, Aliivibrio_sp._A24_bc68__testmultiplegenomes.RAST.CDS.2245

Subsystem: Streptomycin biosynthesis